One subsystem of AGORA2 Collinsella aerofaciens ERR2230122, a genome-scale metabolic model of Collinsella aerofaciens ERR2230122, version 2.01: 5 reactions and 4 genes.

reaction | equation | compartment | EC | gene rule | PMID
DCMP Deaminase | dCMP + H2O + H+ <-> dUMP + Ammonium | cytosol | 3.5.4.12 | ERR2230122.contigs.RAST.CDS.1259 | -
Dihydropyrimidinase (5, 6-Dihydrouracil) | 5,6-dihydrouracil + H2O -> N-carbamoyl-beta-alaninate + H+ | cytosol | 3.5.2.2 | ERR2230122.contigs.RAST.CDS.779 | -
Dihydropyrimidinase (Dihydrothymine) | 5,6-dihydrothymine + H2O -> 3-Ureidoisobutyrate + H+ | cytosol | 3.5.2.2 | ERR2230122.contigs.RAST.CDS.779 | -
DUTP Diphosphatase | dUTP + H2O -> dUMP + H+ + Diphosphate | cytosol | 3.6.1.-, 3.6.1.23, 3.6.1.9 | ERR2230122.contigs.RAST.CDS.1942 | -
P1,P4-Bis(5-nucleosyl)-tetraphosphate nucleotidohydrolase | H2O + P1,P4-Bis(5-uridyl) tetraphosphate; UppppU <-> 2 H+ + UMP + UTP | cytosol | 3.6.1.17 | ERR2230122.contigs.RAST.CDS.696 | -

Genes: ERR2230122.contigs.RAST.CDS.1259, ERR2230122.contigs.RAST.CDS.779, ERR2230122.contigs.RAST.CDS.1942, ERR2230122.contigs.RAST.CDS.696

Subsystem: Pyrimidine catabolism